AGORA2 Propionibacterium avidum ATCC 25577: Pyrimidine synthesis
Organism: Propionibacterium avidum ATCC 25577
11 reactions and 13 genes.
Reactions are grouped by the subsystem they have in other AGORA2 strains.

reaction | equation | compartment | EC | gene rule | PMID
CBPS: Carbamoyl-Phosphate Synthase (Glutamine-Hydrolysing) | 2 ATP + L-glutamine + H2O + Bicarbonate -> 2 ADP + Carbamoyl phosphate + L-glutamate + 2 H+ + phosphate | cytoplasm | 6.3.5.5 | 997355.3.1933_1.peg or 997355.3.1934_4.peg | -
ASPCT: aspartate carbamoyltransferase | L-aspartate + Carbamoyl phosphate -> N-Carbamoyl-L-aspartate + H+ + phosphate | cytoplasm | 2.1.3.2 | 997355.3.1936_5.peg | -
DHORTS: Dihydroorotase | (S)-dihydroorotate + H2O <-> N-Carbamoyl-L-aspartate + H+ | cytoplasm | 3.5.2.3 | 997355.3.1935_6.peg | -
CTPS2: CTP Synthase (Glutamine) | ATP + L-glutamine + H2O + UTP -> ADP + CTP + L-glutamate + 2 H+ + phosphate | cytoplasm | 6.3.4.2 | 997355.3.1549_19.peg | -
DHORDfum: Fumarate dependent DHORD | (S)-dihydroorotate + Fumarate -> Orotate + Succinate | cytoplasm | 1.3.98.1 | 997355.3.1931_9.peg | -
OROTPT: Orotidine-5-phosphate pyrophosphate phosphoribosyltransferase | Orotate + 5-Phospho-alpha-D-ribose 1-diphosphate -> Orotidine 5-phosphate + Diphosphate | cytoplasm | 2.4.2.10 | 997355.3.1929_13.peg | -
OMPDC: Orotidine-5-Phosphate Decarboxylase | H+ + Orotidine 5-phosphate -> CO2 + UMP | cytoplasm | 4.1.1.23 | 997355.3.1930_14.peg | -
URIK1: Uridine Kinase (ATP:Uridine) | ATP + Uridine -> ADP + H+ + UMP | cytoplasm | 2.7.1.213, 2.7.1.48 | WP_015582253.1 | -
URIK2: uridine kinase (GTP:Uridine) | GTP + Uridine -> GDP + H+ + UMP | cytoplasm | 2.7.1.48 | WP_015582253.1 | -
URIK3: uridine kinase (ITP:Uridine) | ITP(3-) + Uridine -> H+ + IDP(3-) + UMP | cytoplasm | 2.7.1.48 | WP_015582253.1 | -
YUMPS: yUMP synthetase | alpha-D-Ribose 5-phosphate + uracil <-> H2O + Pseudouridine 5-phosphate | cytoplasm | 4.2.1.70 | (HMPREF9153_RS01990 and HMPREF9153_RS00535) or unknown genes and HMPREF9153_RS10390 and unknown gene and HMPREF9153_RS07610 and unknown gene) | -